Glyoxylate cycle in Lentzea waywayandensis

Class: Carbohydrate metabolism. Proteins placed by automatic annotation (unreviewed entries).

Sub-pathway: (S)-malate from isocitrate
Step 2 of 2: malate synthase (EC 2.3.3.9). Genes: SAMN04488564_103940 (A0A1I6E6B2)
  glyoxylate + acetyl-CoA + H2O = (S)-malate + CoA + H(+) [RHEA:18181]
